Organism: Oryza sativa Japonica Group
Source: PlantRegMap (part 5 of 6)

Genes with the motif in their promoter, continued:
LOC_Os01g37610, LOC_Os02g07090, LOC_Os08g43120, LOC_Os03g15120, LOC_Os04g25650, LOC_Os06g45840, LOC_Os03g25314, LOC_Os01g52090, LOC_Os06g25590, LOC_Os12g07820, LOC_Os09g31518, LOC_Os06g15750, LOC_Os03g06980, LOC_Os10g19830, LOC_Os05g07720, LOC_Os08g20420, LOC_Os08g11050, LOC_Os12g35470, LOC_Os08g34160, LOC_Os03g36910, LOC_Os06g39100, LOC_Os09g38590, LOC_Os07g45300, LOC_Os05g12790, LOC_Os06g14810,
LOC_Os09g23580, LOC_Os03g57090, LOC_Os05g13570, LOC_Os08g13530, LOC_Os02g11950, LOC_Os06g03430, LOC_Os07g36920, LOC_Os10g07546, LOC_Os01g63100, LOC_Os11g10600, LOC_Os11g32330, LOC_Os05g38580, LOC_Os12g17600, LOC_Os04g08210, LOC_Os09g13290, LOC_Os11g06090, LOC_Os06g12980, LOC_Os05g33860, LOC_Os06g17930, LOC_Os01g51770, LOC_Os01g72980, LOC_Os02g28470, LOC_Os12g29140, LOC_Os05g37670, LOC_Os09g12070,
LOC_Os10g35720, LOC_Os06g06420, LOC_Os02g57330, LOC_Os07g06610, LOC_Os07g01690, LOC_Os01g15800, LOC_Os08g13110, LOC_Os11g17060, LOC_Os09g35000, LOC_Os03g22730, LOC_Os02g07350, LOC_Os12g23830, LOC_Os05g31300, LOC_Os03g11660, LOC_Os04g25890, LOC_Os07g25430, LOC_Os07g35050, LOC_Os12g01010, LOC_Os03g60120, LOC_Os01g74500, LOC_Os05g22970, LOC_Os03g40170, LOC_Os08g08170, LOC_Os07g33300, LOC_Os11g11090,
LOC_Os03g58890, LOC_Os03g58980, LOC_Os10g06760, LOC_Os02g26440, LOC_Os12g31520, LOC_Os01g53250, LOC_Os08g23900, LOC_Os04g37890, LOC_Os06g08070, LOC_Os08g44610, LOC_Os05g07440, LOC_Os04g44660, LOC_Os02g58520, LOC_Os06g29380, LOC_Os11g37200, LOC_Os02g25750, LOC_Os02g04900, LOC_Os01g08360, LOC_Os12g36250, LOC_Os04g30430, LOC_Os06g33060, LOC_Os08g07300, LOC_Os01g23480, LOC_Os04g11660, LOC_Os09g32944,
LOC_Os10g36190, LOC_Os08g41810, LOC_Os03g18410, LOC_Os07g08860, LOC_Os07g47560, LOC_Os03g11630, LOC_Os03g29730, LOC_Os09g14190, LOC_Os02g25920, LOC_Os07g35550, LOC_Os06g22200, LOC_Os12g34330, LOC_Os03g50570, LOC_Os11g26830, LOC_Os06g30830, LOC_Os12g04520, LOC_Os07g30800, LOC_Os05g06000, LOC_Os01g06290, LOC_Os09g04250, LOC_Os09g23170, LOC_Os04g16950, LOC_Os06g47834, LOC_Os02g17210, LOC_Os12g43830,
LOC_Os11g03430, LOC_Os03g18220, LOC_Os07g41800, LOC_Os05g28350, LOC_Os10g03300, LOC_Os07g11440, LOC_Os07g27340, LOC_Os07g03090, LOC_Os03g47430, LOC_Os03g26210, LOC_Os12g43500, LOC_Os09g24050, LOC_Os04g55330, LOC_Os04g52040, LOC_Os12g10690, LOC_Os02g34700, LOC_Os10g23204, LOC_Os09g24954, LOC_Os07g39900, LOC_Os10g32880, LOC_Os10g24090, LOC_Os02g02940, LOC_Os08g01320, LOC_Os05g38390, LOC_Os03g20690,
LOC_Os12g14374, LOC_Os01g55900, LOC_Os02g54750, LOC_Os06g44660, LOC_Os01g27160, LOC_Os03g44500, LOC_Os07g05670, LOC_Os02g19340, LOC_Os03g62110, LOC_Os01g16230, LOC_Os09g21260, LOC_Os08g07170, LOC_Os04g42095, LOC_Os04g13550, LOC_Os08g44520, LOC_Os09g31140, LOC_Os06g25150, LOC_Os11g06780, LOC_Os05g34460, LOC_Os12g42180, LOC_Os02g29990, LOC_Os12g38500, LOC_Os02g28810, LOC_Os03g59460, LOC_Os06g05250,
LOC_Os11g39760, LOC_Os09g37958, LOC_Os05g22430, LOC_Os05g28500, LOC_Os04g25550, LOC_Os09g20890, LOC_Os08g17220, LOC_Os03g14100, LOC_Os04g22820, LOC_Os07g15700, LOC_Os03g42020, LOC_Os04g28370, LOC_Os03g50410, LOC_Os03g48010, LOC_Os03g62040, LOC_Os12g13480, LOC_Os07g46420, LOC_Os07g06980, LOC_Os09g08840, LOC_Os05g08840, LOC_Os04g35030, LOC_Os02g31150, LOC_Os05g48510, LOC_Os12g41830, LOC_Os01g60309,
LOC_Os11g37370, LOC_Os05g27880, LOC_Os10g25110, LOC_Os03g18330, LOC_Os08g40210, LOC_Os03g11770, LOC_Os08g10244, LOC_Os03g10970, LOC_Os02g13650, LOC_Os04g51900, LOC_Os03g52700, LOC_Os08g10400, LOC_Os06g13420, LOC_Os04g24170, LOC_Os02g09890, LOC_Os06g06180, LOC_Os07g05560, LOC_Os07g25690, LOC_Os06g09290, LOC_Os07g04360, LOC_Os06g22170, LOC_Os09g38500, LOC_Os02g33570, LOC_Os05g22830, LOC_Os01g61310,
LOC_Os02g57050, LOC_Os02g27960, LOC_Os03g26280, LOC_Os01g67430, LOC_Os06g07820, LOC_Os05g02630, LOC_Os03g06760, LOC_Os09g07490, LOC_Os07g41430, LOC_Os01g17980, LOC_Os03g10670, LOC_Os08g23030, LOC_Os11g08410, LOC_Os03g48080, LOC_Os12g41634, LOC_Os11g35740, LOC_Os08g09370, LOC_Os01g60660, LOC_Os02g13180, LOC_Os03g21520, LOC_Os03g07400, LOC_Os11g05170, LOC_Os02g32940, LOC_Os05g49250, LOC_Os03g30200,
LOC_Os11g10110, LOC_Os12g01150, LOC_Os06g36770, LOC_Os05g33760, LOC_Os06g50970, LOC_Os11g38550, LOC_Os11g07500, LOC_Os12g18080, LOC_Os01g61590, LOC_Os07g05290, LOC_Os07g28800, LOC_Os05g41110, LOC_Os03g14254, LOC_Os07g39790, LOC_Os01g55150, LOC_Os01g29750, LOC_Os11g44540, LOC_Os04g24520, LOC_Os04g05460, LOC_Os01g29830, LOC_Os03g19650, LOC_Os01g74630, LOC_Os11g45940, LOC_Os07g08050, LOC_Os09g09010,
LOC_Os08g43150, LOC_Os08g13030, LOC_Os03g58350, LOC_Os03g33920, LOC_Os04g34740, LOC_Os06g42910, LOC_Os11g08780, LOC_Os11g12430, LOC_Os09g19920, LOC_Os05g41720, LOC_Os12g42960, LOC_Os10g26660, LOC_Os11g04650, LOC_Os11g13800, LOC_Os12g11710, LOC_Os05g17560, LOC_Os06g15450, LOC_Os08g05290, LOC_Os12g37400, LOC_Os05g32930, LOC_Os07g43540, LOC_Os07g04570, LOC_Os07g01320, LOC_Os01g16670, LOC_Os08g38610,
LOC_Os06g12160, LOC_Os07g18190, LOC_Os07g43980, LOC_Os08g37320, LOC_Os01g23060, LOC_Os06g09940, LOC_Os01g50560, LOC_Os12g16550, LOC_Os06g45560, LOC_Os10g27400, LOC_Os02g57940, LOC_Os01g42870, LOC_Os05g03800, LOC_Os10g29514, LOC_Os07g01180, LOC_Os01g18340, LOC_Os01g67550, LOC_Os08g32540, LOC_Os02g18780, LOC_Os12g33250, LOC_Os12g39130, LOC_Os08g34740, LOC_Os07g12640, LOC_Os08g45080, LOC_Os10g36610,
LOC_Os03g46650, LOC_Os06g08900, LOC_Os08g44210, LOC_Os12g03130, LOC_Os01g52080, LOC_Os01g06454, LOC_Os11g07230, LOC_Os05g04370, LOC_Os01g40080, LOC_Os05g40300, LOC_Os02g44370, LOC_Os04g52300, LOC_Os03g27770, LOC_Os01g50880, LOC_Os09g14350, LOC_Os02g06700, LOC_Os07g07094, LOC_Os05g08230, LOC_Os05g49940, LOC_Os04g43164, LOC_Os03g41400, LOC_Os01g21940, LOC_Os07g25620, LOC_Os06g06115, LOC_Os11g22130,
LOC_Os02g05120, LOC_Os08g14310, LOC_Os04g44290, LOC_Os10g06540, LOC_Os03g20270, LOC_Os02g07140, LOC_Os08g33880, LOC_Os11g12150, LOC_Os11g04954, LOC_Os04g07850, LOC_Os05g36940, LOC_Os01g21990, LOC_Os10g05710, LOC_Os12g35490, LOC_Os12g04470, LOC_Os07g07680, LOC_Os02g06060, LOC_Os05g45360, LOC_Os01g25600, LOC_Os11g30080, LOC_Os01g68330, LOC_Os02g58530, LOC_Os06g39680, LOC_Os05g12330, LOC_Os02g30960,
LOC_Os04g59620, LOC_Os08g34910, LOC_Os09g20390, LOC_Os03g34160, LOC_Os12g12620, LOC_Os12g38660, LOC_Os10g41150, LOC_Os06g13680, LOC_Os01g50800, LOC_Os04g19030, LOC_Os01g06360, LOC_Os08g20937, LOC_Os04g26930, LOC_Os10g40790, LOC_Os04g14790, LOC_Os03g43670, LOC_Os01g54020, LOC_Os01g71100, LOC_Os09g14890, LOC_Os11g03740, LOC_Os03g61249, LOC_Os11g04070, LOC_Os07g47520, LOC_Os10g08620, LOC_Os11g42410,
LOC_Os06g44390, LOC_Os08g33140, LOC_Os01g16910, LOC_Os03g62690, LOC_Os04g21130, LOC_Os05g10210, LOC_Os08g13740, LOC_Os10g13800, LOC_Os08g03760, LOC_Os02g18300, LOC_Os11g32369, LOC_Os03g32664, LOC_Os09g39100, LOC_Os07g25340, LOC_Os01g24350, LOC_Os09g20340, LOC_Os12g11650, LOC_Os03g46350, LOC_Os12g28930, LOC_Os04g44180, LOC_Os02g07840, LOC_Os03g60900, LOC_Os11g41590, LOC_Os05g39400, LOC_Os05g26220,
LOC_Os01g60800, LOC_Os06g06190, LOC_Os07g03130, LOC_Os01g72930, LOC_Os07g11590, LOC_Os01g19150, LOC_Os08g27100, LOC_Os07g42600, LOC_Os12g04160, LOC_Os10g22394, LOC_Os09g03110, LOC_Os01g62500, LOC_Os05g41910, LOC_Os04g56600, LOC_Os01g65260, LOC_Os04g05080, LOC_Os12g16990, LOC_Os12g30500, LOC_Os08g19105, LOC_Os07g31130, LOC_Os12g42140, LOC_Os04g11790, LOC_Os10g32070, LOC_Os09g13130, LOC_Os03g02310,
LOC_Os09g03980, LOC_Os04g47912, LOC_Os04g01970, LOC_Os08g41590, LOC_Os10g22560, LOC_Os01g65810, LOC_Os04g15944, LOC_Os04g09410, LOC_Os02g03250, LOC_Os03g22750, LOC_Os11g34860, LOC_Os06g09400, LOC_Os08g05530, LOC_Os12g15690, LOC_Os02g07890, LOC_Os02g40720, LOC_Os07g01190, LOC_Os06g45510, LOC_Os11g14020, LOC_Os07g18480, LOC_Os01g14110, LOC_Os07g41680, LOC_Os05g01840, LOC_Os03g35710, LOC_Os12g21690,
LOC_Os05g16990, LOC_Os01g53294, LOC_Os03g13170, LOC_Os11g29850, LOC_Os11g06710, LOC_Os01g46870, LOC_Os04g36630, LOC_Os04g32760, LOC_Os10g01310, LOC_Os02g16544, LOC_Os09g07390, LOC_Os06g09810, LOC_Os01g56150, LOC_Os04g33130, LOC_Os12g04270, LOC_Os10g19050, LOC_Os03g52020, LOC_Os11g16540, LOC_Os10g29750, LOC_Os08g40750, LOC_Os03g15230, LOC_Os12g30990, LOC_Os07g35260, LOC_Os02g31090, LOC_Os11g20500,
LOC_Os06g23100, LOC_Os02g34030, LOC_Os12g33060, LOC_Os01g67170, LOC_Os03g43610, LOC_Os12g30150, LOC_Os10g40070, LOC_Os12g37890, LOC_Os01g42040, LOC_Os05g41400, LOC_Os10g41030, LOC_Os02g25950, LOC_Os07g38740, LOC_Os11g03650, LOC_Os02g53270, LOC_Os02g11740, LOC_Os04g44090, LOC_Os01g18250, LOC_Os12g23300, LOC_Os06g15995, LOC_Os09g36735, LOC_Os06g45390, LOC_Os02g57430, LOC_Os05g17230, LOC_Os08g43600,
LOC_Os01g09960, LOC_Os01g25610, LOC_Os12g30780, LOC_Os11g06170, LOC_Os02g04710, LOC_Os11g03400, LOC_Os05g03865, LOC_Os09g36090, LOC_Os01g49290, LOC_Os09g21210, LOC_Os05g01450, LOC_Os09g11150, LOC_Os03g24290, LOC_Os04g56760, LOC_Os03g63550, LOC_Os10g09790, LOC_Os11g38620, LOC_Os02g10430, LOC_Os03g38750, LOC_Os12g38110, LOC_Os06g26170, LOC_Os02g40420, LOC_Os08g39030, LOC_Os12g44190, LOC_Os04g01610,
LOC_Os08g25710, LOC_Os06g36910, LOC_Os11g26290, LOC_Os04g26010, LOC_Os07g41830, LOC_Os06g01830, LOC_Os07g17689, LOC_Os08g36550, LOC_Os04g48320, LOC_Os03g30440, LOC_Os09g28940, LOC_Os04g09820, LOC_Os07g07770, LOC_Os04g22450, LOC_Os11g24090, LOC_Os04g48375, LOC_Os01g36540, LOC_Os04g17280, LOC_Os04g35930, LOC_Os12g41210, LOC_Os04g15790, LOC_Os11g29190, LOC_Os06g11740, LOC_Os03g22680, LOC_Os08g38280,
LOC_Os02g40490, LOC_Os01g64900, LOC_Os06g51500, LOC_Os01g64890, LOC_Os05g35040, LOC_Os03g05010, LOC_Os08g29950, LOC_Os05g10820, LOC_Os02g56960, LOC_Os01g33450, LOC_Os09g21630, LOC_Os03g30800, LOC_Os03g14920, LOC_Os02g22010, LOC_Os02g45030, LOC_Os02g47590, LOC_Os06g40020, LOC_Os09g13680, LOC_Os06g36880, LOC_Os04g25180, LOC_Os01g05340, LOC_Os09g19380, LOC_Os07g44190, LOC_Os01g08180, LOC_Os06g28560,
LOC_Os10g12720, LOC_Os01g06910, LOC_Os12g05970, LOC_Os02g25490, LOC_Os04g21110, LOC_Os03g07410, LOC_Os05g38190, LOC_Os02g52770, LOC_Os11g04500, LOC_Os01g13800, LOC_Os09g27670, LOC_Os07g28820, LOC_Os04g07170, LOC_Os06g06970, LOC_Os07g32900, LOC_Os03g23040, LOC_Os03g01222, LOC_Os06g05670, LOC_Os03g37620, LOC_Os03g01830, LOC_Os02g03420, LOC_Os04g33020, LOC_Os02g42470, LOC_Os03g53400, LOC_Os10g36510,
LOC_Os07g03980, LOC_Os07g39070, LOC_Os07g13590, LOC_Os04g29040, LOC_Os06g02930, LOC_Os07g27050, LOC_Os03g47804, LOC_Os01g55840, LOC_Os06g49710, LOC_Os09g25100, LOC_Os03g45350, LOC_Os01g01580, LOC_Os10g40510, LOC_Os05g18570, LOC_Os06g01770, LOC_Os08g13300, LOC_Os05g19710, LOC_Os07g33100, LOC_Os08g15080, LOC_Os03g07510, LOC_Os01g13810, LOC_Os02g27560, LOC_Os02g21160, LOC_Os03g59930, LOC_Os05g41570,
LOC_Os02g28930, LOC_Os01g64790, LOC_Os06g39070, LOC_Os04g15550, LOC_Os06g43490, LOC_Os02g09080, LOC_Os07g01850, LOC_Os03g51790, LOC_Os03g54860, LOC_Os01g06430, ChrUn.fgenesh.gene.63, LOC_Os05g33010, LOC_Os03g45260, LOC_Os07g08710, LOC_Os01g19190, LOC_Os03g55340, LOC_Os01g28200, LOC_Os09g33882, LOC_Os11g22690, LOC_Os06g10910, LOC_Os06g23330, LOC_Os11g14610, LOC_Os05g11210, LOC_Os01g23820, LOC_Os11g03460,
LOC_Os11g41840, LOC_Os06g29490, LOC_Os01g33980, LOC_Os01g31124, LOC_Os09g09570, LOC_Os09g32968, LOC_Os10g17740, LOC_Os07g27620, LOC_Os09g07300, LOC_Os06g35840, LOC_Os11g32520, LOC_Os03g01850, LOC_Os03g05225, LOC_Os08g15000, LOC_Os03g31000, LOC_Os06g39470, LOC_Os10g08750, LOC_Os11g31230, LOC_Os11g19690, LOC_Os01g13310, LOC_Os12g09070, LOC_Os06g24320, LOC_Os05g15810, LOC_Os06g47870, LOC_Os07g27230,
LOC_Os04g31010, LOC_Os05g08820, LOC_Os12g40750, LOC_Os06g31710, LOC_Os06g41990, LOC_Os03g27003, LOC_Os04g21120, LOC_Os02g45580, LOC_Os01g24210, LOC_Os03g20330, LOC_Os04g55360, LOC_Os02g56014, LOC_Os11g29700, LOC_Os06g28290, LOC_Os12g18130, LOC_Os07g41460, LOC_Os08g05140, LOC_Os02g02340, LOC_Os10g42080, LOC_Os11g34364, LOC_Os09g15540, LOC_Os07g04490, LOC_Os01g01510, LOC_Os08g09680, LOC_Os02g42330,
LOC_Os06g06340, LOC_Os04g05410, LOC_Os01g07340, LOC_Os04g07310, LOC_Os09g21050, LOC_Os01g06380, LOC_Os01g09212, LOC_Os12g16340, LOC_Os07g37940, LOC_Os05g42230, LOC_Os12g35390, LOC_Os06g03650, LOC_Os11g11340, LOC_Os02g01480, LOC_Os10g05560, LOC_Os04g32890, LOC_Os11g05570, LOC_Os04g34690, LOC_Os03g22430, LOC_Os10g25950, LOC_Os07g36200, LOC_Os01g46920, LOC_Os10g08940, LOC_Os02g33850, LOC_Os06g49520,
LOC_Os10g27190, LOC_Os11g38150, LOC_Os11g40790, LOC_Os08g27070, LOC_Os11g31110, LOC_Os01g18584, LOC_Os06g19810, LOC_Os02g30590, LOC_Os05g45060, LOC_Os09g37050, LOC_Os08g11970, LOC_Os09g29050, LOC_Os01g45150, LOC_Os09g13600, LOC_Os05g48840, LOC_Os07g13600, LOC_Os07g32850, LOC_Os05g35540, LOC_Os02g13500, LOC_Os07g25160, LOC_Os05g02564, LOC_Os03g64140, LOC_Os03g22190, LOC_Os03g50520, LOC_Os09g16380,
LOC_Os12g35160, LOC_Os07g41730, LOC_Os11g39140, LOC_Os01g51030, LOC_Os02g16220, LOC_Os02g14150, LOC_Os02g22780, LOC_Os04g27330, LOC_Os04g56100, LOC_Os03g57620, LOC_Os03g53770, LOC_Os03g46310, LOC_Os10g42500, LOC_Os01g05560, LOC_Os12g20090, LOC_Os12g13174, LOC_Os12g13824, LOC_Os01g67500, LOC_Os12g35239, LOC_Os06g07860, LOC_Os03g62420, LOC_Os10g01670, LOC_Os04g51420, LOC_Os10g21790, LOC_Os02g01920,
LOC_Os07g31320, LOC_Os04g16630, LOC_Os10g32500, LOC_Os03g63250, LOC_Os06g07590, LOC_Os02g55260, LOC_Os03g13480, LOC_Os02g43020, LOC_Os03g61960, LOC_Os09g25530, LOC_Os01g62040, LOC_Os03g13770, LOC_Os02g02390, LOC_Os01g40650, LOC_Os03g17220, LOC_Os10g31350, LOC_Os11g32310, LOC_Os02g12170, LOC_Os01g23650, LOC_Os03g37820, ChrUn.fgenesh.gene.54, LOC_Os05g35870, LOC_Os11g44150, LOC_Os06g36220, LOC_Os07g17770,
LOC_Os03g59480, LOC_Os02g50940, LOC_Os05g51080, LOC_Os03g03870, LOC_Os09g32120, LOC_Os01g15590, LOC_Os04g23689, LOC_Os05g01680, LOC_Os11g06970, LOC_Os04g33890, LOC_Os06g12000, LOC_Os10g36470, LOC_Os08g32370, LOC_Os10g22580, LOC_Os05g01870, LOC_Os06g27620, LOC_Os03g45400, LOC_Os01g32950, LOC_Os04g23849, LOC_Os11g24012, LOC_Os07g04530, LOC_Os06g16980, LOC_Os05g14290, LOC_Os04g17230, LOC_Os08g04850,
LOC_Os10g22700, LOC_Os05g46760, LOC_Os11g44350, LOC_Os09g06860, LOC_Os02g28850, LOC_Os01g13050, LOC_Os06g04190, LOC_Os03g64080, LOC_Os08g31990, LOC_Os10g36980, LOC_Os06g34180, LOC_Os03g37460, LOC_Os07g24498, LOC_Os07g06080, LOC_Os07g03270, LOC_Os10g17454, LOC_Os01g58910, LOC_Os10g01006, LOC_Os01g41920, LOC_Os07g05960, LOC_Os03g54880, LOC_Os03g63660, LOC_Os04g39670, LOC_Os04g02470, LOC_Os04g38250,
LOC_Os12g16790, LOC_Os04g22360, LOC_Os06g12110, LOC_Os08g02340, LOC_Os01g59310, LOC_Os02g49360, LOC_Os08g04870, LOC_Os04g54450, LOC_Os09g07330, LOC_Os12g31490, LOC_Os08g31930, LOC_Os01g34420, LOC_Os07g17930, LOC_Os11g36410, LOC_Os02g15250, LOC_Os02g58610, LOC_Os07g34050, LOC_Os04g43140, LOC_Os06g46960, LOC_Os04g46030, LOC_Os12g31690, LOC_Os02g34830, LOC_Os02g55720, LOC_Os09g27030, LOC_Os06g29620,
LOC_Os03g59400, LOC_Os04g20380, LOC_Os02g15830, LOC_Os12g07060, LOC_Os04g01950, LOC_Os09g17680, LOC_Os09g17040, LOC_Os05g42340, LOC_Os02g05070, LOC_Os02g57900, LOC_Os01g34460, LOC_Os02g56760, LOC_Os02g02580, LOC_Os03g33590, LOC_Os07g02070, LOC_Os05g37490, LOC_Os04g16020, LOC_Os07g19110, LOC_Os01g60190, LOC_Os06g44830, LOC_Os07g12460, LOC_Os05g14730, LOC_Os06g28520, LOC_Os11g37810, LOC_Os09g15400,
LOC_Os04g13610, LOC_Os07g19330, LOC_Os02g30290, LOC_Os07g28880, LOC_Os01g41170, LOC_Os11g35940, LOC_Os01g64290, LOC_Os12g13930, LOC_Os12g39030, LOC_Os02g39880, LOC_Os06g09250, LOC_Os01g70090, LOC_Os03g08120, LOC_Os11g08260, LOC_Os09g26190, LOC_Os09g19690, LOC_Os01g43690, LOC_Os05g23040, LOC_Os08g24090, LOC_Os05g08920, LOC_Os01g65150, LOC_Os05g13510, LOC_Os05g39650, LOC_Os03g15330, LOC_Os09g26800,
LOC_Os11g30030, LOC_Os03g07850, LOC_Os04g27840, LOC_Os04g55310, LOC_Os05g15650, LOC_Os03g22460, LOC_Os05g01190, LOC_Os12g40850, LOC_Os12g36930, LOC_Os04g03510, LOC_Os05g45760, LOC_Os07g04970, LOC_Os08g33440, LOC_Os03g25304, LOC_Os04g55879, LOC_Os02g16560, LOC_Os04g06590, LOC_Os09g04560, LOC_Os01g42660, LOC_Os07g04860, LOC_Os03g02874, LOC_Os12g01880, LOC_Os09g12620, LOC_Os09g16920, LOC_Os07g47780,
LOC_Os04g22940, LOC_Os01g40094, LOC_Os03g63400, LOC_Os08g17610, LOC_Os10g04610, LOC_Os12g08050, LOC_Os12g37960, LOC_Os06g07896, LOC_Os06g01470, LOC_Os02g07260, LOC_Os10g37580, LOC_Os12g07980, LOC_Os11g08950, LOC_Os06g01240, LOC_Os02g58250, LOC_Os01g15934, LOC_Os11g26210, LOC_Os12g08210, LOC_Os04g40010, LOC_Os07g36220, LOC_Os10g18850, LOC_Os09g25160, LOC_Os01g16640, LOC_Os05g51960, LOC_Os11g22800,
LOC_Os07g08160, LOC_Os01g21810, LOC_Os06g48889, LOC_Os09g35970, LOC_Os08g08160, LOC_Os11g08225, LOC_Os02g21580, LOC_Os08g32060, LOC_Os09g11250, LOC_Os03g16660, LOC_Os06g40740, LOC_Os04g45750, LOC_Os02g31830, LOC_Os02g42090, LOC_Os11g43440, LOC_Os04g41100, LOC_Os12g15870, LOC_Os11g36570, LOC_Os03g51270, LOC_Os05g17050, LOC_Os09g33870, LOC_Os08g15920, LOC_Os02g27340, LOC_Os07g44350, LOC_Os06g17510,
LOC_Os10g11384, LOC_Os10g40800, LOC_Os05g03070, LOC_Os03g50540, LOC_Os01g13620, LOC_Os07g40930, LOC_Os03g09920, LOC_Os01g35170, LOC_Os02g50150, LOC_Os02g02275, LOC_Os06g34080, LOC_Os07g02960, LOC_Os09g08690, LOC_Os10g36229, LOC_Os02g15610, LOC_Os04g39700, LOC_Os05g36960, LOC_Os12g04860, LOC_Os03g44270, LOC_Os05g49950, LOC_Os05g08570, LOC_Os02g03180, LOC_Os12g33859, LOC_Os07g46720, LOC_Os04g41220,
LOC_Os01g51904, LOC_Os10g40280, LOC_Os04g56770, LOC_Os11g07570, LOC_Os09g08254, LOC_Os03g50430, LOC_Os06g36630, LOC_Os09g29350, LOC_Os08g33650, LOC_Os03g46610, LOC_Os02g48390, LOC_Os09g20870, LOC_Os07g38850, LOC_Os05g37720, LOC_Os09g01180, LOC_Os03g09300, LOC_Os02g30050, LOC_Os09g25310, LOC_Os08g27230, LOC_Os02g39170, LOC_Os03g57790, LOC_Os05g27370, LOC_Os08g01460, LOC_Os03g15310, LOC_Os11g41960,
LOC_Os05g17640, LOC_Os06g45010, LOC_Os12g36620, LOC_Os11g29580, LOC_Os07g22024, LOC_Os07g40320, LOC_Os04g06650, LOC_Os11g36450, LOC_Os06g49280, LOC_Os06g41980, LOC_Os03g18570, LOC_Os12g01580, LOC_Os04g53790, LOC_Os04g03240, LOC_Os02g06754, LOC_Os05g03400, LOC_Os06g02160, LOC_Os12g42480, LOC_Os12g14080, LOC_Os06g45260, LOC_Os10g38420, LOC_Os10g06970, LOC_Os03g54020, LOC_Os10g01840, LOC_Os01g74440,
LOC_Os11g36580, LOC_Os02g53250, LOC_Os01g09340, LOC_Os03g30080, LOC_Os01g72970, LOC_Os06g31390, LOC_Os06g02770, LOC_Os12g23240, LOC_Os05g38040, LOC_Os01g46554, LOC_Os04g11860, LOC_Os12g33289, LOC_Os02g57500, LOC_Os10g21720, LOC_Os12g12360, LOC_Os05g44350, LOC_Os01g41390, LOC_Os01g56430, LOC_Os04g56960, LOC_Os09g01410, LOC_Os04g35305, LOC_Os07g40120, LOC_Os10g25250, LOC_Os11g36210, LOC_Os07g35710,
LOC_Os12g43570, LOC_Os02g24134, LOC_Os06g25460, LOC_Os10g10214, LOC_Os04g40730, LOC_Os08g28180, LOC_Os06g14190, LOC_Os12g21860, LOC_Os01g21490, LOC_Os07g25830, LOC_Os09g15680, LOC_Os09g24660, LOC_Os11g35680, LOC_Os09g12600, LOC_Os11g25870, LOC_Os07g06890, LOC_Os01g18530, LOC_Os05g51650, LOC_Os10g06600, LOC_Os07g13050, LOC_Os10g40550, LOC_Os10g37620, LOC_Os12g39070, LOC_Os09g21120, LOC_Os07g32160,
LOC_Os05g18480, LOC_Os06g06720, LOC_Os03g38800, LOC_Os03g51680, LOC_Os06g12840, LOC_Os03g47260, LOC_Os10g12380, LOC_Os06g46890, LOC_Os10g06650, LOC_Os02g47180, LOC_Os11g10230, LOC_Os08g22284, LOC_Os05g05370, LOC_Os01g21700, LOC_Os04g49880, LOC_Os04g47480, LOC_Os03g26760, LOC_Os12g41930, LOC_Os04g04870, LOC_Os03g46600, LOC_Os07g46610, LOC_Os06g51300, LOC_Os01g14960, LOC_Os11g34100, LOC_Os05g18650,
LOC_Os10g33420, LOC_Os09g20490, LOC_Os06g05960, LOC_Os07g02280, LOC_Os06g10980, LOC_Os03g29740, LOC_Os05g06600, LOC_Os03g22500, LOC_Os07g24100, LOC_Os07g33120, LOC_Os08g41380, LOC_Os02g15920, LOC_Os07g40520, LOC_Os07g02470, LOC_Os03g39040, LOC_Os02g44890, LOC_Os07g42540, LOC_Os10g01450, LOC_Os07g23430, LOC_Os01g59990, LOC_Os03g58930, LOC_Os01g05140, LOC_Os07g47530, LOC_Os11g37710, LOC_Os01g41410,
LOC_Os12g29660, LOC_Os02g13670, LOC_Os10g41850, LOC_Os05g11010, LOC_Os02g37760, LOC_Os06g24430, LOC_Os11g05450, LOC_Os01g13420, LOC_Os11g16590, LOC_Os10g24860, LOC_Os10g15020, LOC_Os07g01760, LOC_Os10g12804, LOC_Os11g06320, LOC_Os03g32630, LOC_Os02g03820, LOC_Os02g57240, LOC_Os07g05020, LOC_Os02g20860, LOC_Os08g34830, LOC_Os06g41870, LOC_Os05g33670, LOC_Os07g40350, LOC_Os12g40830, LOC_Os02g37560,
LOC_Os07g13430, LOC_Os04g39050, LOC_Os02g05620, LOC_Os09g03480, LOC_Os03g23250, LOC_Os08g39600, LOC_Os01g05680, LOC_Os08g37560, LOC_Os02g29180, LOC_Os01g73540, LOC_Os08g16730, LOC_Os04g28040, LOC_Os05g29150, LOC_Os05g47970, LOC_Os10g34930, LOC_Os04g48970, LOC_Os02g19150, LOC_Os12g17730, LOC_Os09g16990, LOC_Os03g62160, LOC_Os12g16650, LOC_Os11g03080, LOC_Os08g09930, LOC_Os09g10670, LOC_Os12g39750,
LOC_Os07g08669, LOC_Os12g05430, LOC_Os09g08570, LOC_Os06g20060, LOC_Os07g27680, LOC_Os06g41030, LOC_Os06g15200, LOC_Os02g33730, LOC_Os04g28805, LOC_Os11g15580, LOC_Os04g37630, LOC_Os02g36740, LOC_Os01g18320, LOC_Os04g18570, LOC_Os04g29410, LOC_Os04g47650, LOC_Os05g17849, LOC_Os02g35110, LOC_Os10g29320, LOC_Os02g58800, LOC_Os01g05770, LOC_Os02g01190, LOC_Os01g14070, LOC_Os11g41150, LOC_Os08g31814,
LOC_Os01g11500, LOC_Os12g33460, LOC_Os06g44040, LOC_Os08g41600, LOC_Os09g33470, LOC_Os09g23370, LOC_Os03g63490, LOC_Os11g13500, LOC_Os05g24810, LOC_Os07g39560, LOC_Os06g51340, LOC_Os06g07060, LOC_Os01g19340, LOC_Os01g11370, LOC_Os08g21370, LOC_Os09g20790, LOC_Os10g22330, LOC_Os11g32390, LOC_Os06g33600, LOC_Os05g02680, LOC_Os07g12710, LOC_Os01g21920, LOC_Os08g28750, LOC_Os11g41000, LOC_Os05g37860,
LOC_Os09g15750, LOC_Os12g09010, LOC_Os06g40200, LOC_Os02g38950, LOC_Os03g17610, LOC_Os03g54890, LOC_Os06g44540, LOC_Os04g40300, LOC_Os02g20934, LOC_Os06g41680, LOC_Os08g27260, LOC_Os06g04820, LOC_Os06g11720, LOC_Os05g45520, LOC_Os01g10680, LOC_Os03g57690, LOC_Os12g42530, LOC_Os09g02630, LOC_Os03g02150, LOC_Os08g37960, LOC_Os05g07610, LOC_Os03g08810, LOC_Os12g43140, LOC_Os08g17900, LOC_Os04g29860,
LOC_Os01g53060, LOC_Os02g17450, LOC_Os11g42910, LOC_Os03g36710, LOC_Os02g16300, LOC_Os07g03250, LOC_Os03g39300, LOC_Os05g46300, LOC_Os04g41200, LOC_Os03g04740, LOC_Os08g04170, LOC_Os10g23300, LOC_Os04g54340, LOC_Os03g13190, LOC_Os02g35900, KIN7J, LOC_Os05g20910, LOC_Os01g10230, LOC_Os01g07590, LOC_Os08g44540, LOC_Os07g41260, LOC_Os01g05460, LOC_Os01g39280, LOC_Os05g27200, LOC_Os01g27510,
LOC_Os03g14860, LOC_Os12g15460, LOC_Os07g12590, LOC_Os05g43800, LOC_Os09g22550, LOC_Os05g23700, LOC_Os05g31760, LOC_Os04g35160, LOC_Os02g57640, LOC_Os01g26400, LOC_Os12g41300, LOC_Os04g38310, LOC_Os01g74170, LOC_Os08g17050, LOC_Os01g07610, LOC_Os03g64190, LOC_Os01g47810, LOC_Os12g32330, LOC_Os03g49020, LOC_Os12g42230, LOC_Os05g25930, LOC_Os03g02730, LOC_Os01g13270, LOC_Os07g30750, LOC_Os02g35610,
LOC_Os09g02300, LOC_Os05g26150, LOC_Os06g03810, LOC_Os03g35454, LOC_Os12g08720, LOC_Os10g03530, LOC_Os03g22450, LOC_Os08g02570, LOC_Os02g06540, LOC_Os05g01310, LOC_Os02g54200, LOC_Os10g33910, LOC_Os03g37760, LOC_Os11g26900, LOC_Os05g16360, LOC_Os08g37140, LOC_Os08g40570, LOC_Os02g35450, LOC_Os09g12210, LOC_Os03g50780, LOC_Os12g39860, LOC_Os02g43830, LOC_Os07g45800, LOC_Os10g01940, LOC_Os12g07530,
LOC_Os07g05700, LOC_Os12g11560, LOC_Os02g52880, LOC_Os06g01460, LOC_Os02g50380, LOC_Os12g13560, LOC_Os07g04280, LOC_Os02g47140, LOC_Os10g16490, LOC_Os04g23980, LOC_Os01g43630, LOC_Os12g27580, LOC_Os08g42920, LOC_Os05g07270, LOC_Os09g21090, LOC_Os03g22250, LOC_Os07g44260, LOC_Os05g26049, LOC_Os03g26310, LOC_Os11g40080, LOC_Os11g25990, LOC_Os11g24640, LOC_Os10g41000, LOC_Os02g36340, LOC_Os12g39990,
LOC_Os05g25960, LOC_Os01g28580, LOC_Os03g07600, LOC_Os09g10630, LOC_Os07g47800, LOC_Os01g42220, LOC_Os06g01750, LOC_Os08g07050, LOC_Os06g36920, ChrUn.fgenesh.gene.68, LOC_Os09g31210, LOC_Os11g32280, LOC_Os01g60790, LOC_Os09g25040, LOC_Os07g07709, LOC_Os01g39350, LOC_Os06g51530, LOC_Os01g42480, LOC_Os09g34000, LOC_Os08g04120, LOC_Os07g44170, LOC_Os03g25190, LOC_Os02g08120, LOC_Os03g11240, LOC_Os04g42280,
LOC_Os02g56480, LOC_Os01g64860, LOC_Os05g27550, LOC_Os03g17280, LOC_Os12g42840, LOC_Os02g19780, LOC_Os12g10960, LOC_Os12g23700, LOC_Os01g20140, LOC_Os06g47840, LOC_Os04g59600, LOC_Os05g04220, LOC_Os12g31580, LOC_Os10g32820, LOC_Os02g09100, LOC_Os02g20880, LOC_Os06g44980, LOC_Os10g27320, LOC_Os01g13890, LOC_Os12g15180, LOC_Os11g35770, LOC_Os02g27980, LOC_Os01g35530, LOC_Os05g40990, LOC_Os02g12570,
LOC_Os01g65330, LOC_Os01g33900, LOC_Os04g55720, LOC_Os05g19900, LOC_Os12g16860, LOC_Os11g15710, LOC_Os06g42250, LOC_Os05g36060, LOC_Os03g61530, LOC_Os04g54090, LOC_Os06g22660, LOC_Os10g35250, LOC_Os11g24610, LOC_Os03g40060, LOC_Os07g37330, LOC_Os01g66230, LOC_Os08g22950, LOC_Os05g02640, LOC_Os05g25400, LOC_Os09g01900, LOC_Os10g21550, LOC_Os11g34750, LOC_Os01g13070, LOC_Os08g15070, LOC_Os08g31260,
LOC_Os07g45160, LOC_Os09g02690, LOC_Os04g43690, LOC_Os06g31740, LOC_Os07g17900, LOC_Os07g06700, LOC_Os01g20850, LOC_Os06g21550, LOC_Os03g12690, LOC_Os03g27950, LOC_Os06g41210, LOC_Os11g26850, LOC_Os11g04590, LOC_Os07g24090, LOC_Os07g43060, LOC_Os03g46780, LOC_Os02g55070, LOC_Os09g06530, LOC_Os03g25690, LOC_Os10g30100, LOC_Os12g27500, LOC_Os11g07490, LOC_Os08g05820, LOC_Os11g13400, LOC_Os06g30920,
LOC_Os05g04650, LOC_Os08g11490, LOC_Os10g42090, LOC_Os05g01750, LOC_Os12g38100, LOC_Os01g26950, LOC_Os03g06900, LOC_Os02g16550, LOC_Os02g27820, LOC_Os03g58670, LOC_Os03g60920, LOC_Os11g19210, LOC_Os01g61300, LOC_Os08g37310, LOC_Os01g72780, LOC_Os08g29900, LOC_Os01g45940, LOC_Os06g07978, LOC_Os03g53760, LOC_Os02g09860, LOC_Os07g01870, LOC_Os03g39080, LOC_Os12g14840, LOC_Os07g48320, LOC_Os12g18140,
LOC_Os12g17550, LOC_Os05g46570, LOC_Os03g42990, LOC_Os03g05460, LOC_Os03g62680, LOC_Os12g37160, LOC_Os02g35830, ChrSy.fgenesh.gene.13, LOC_Os01g62730, LOC_Os02g10710, LOC_Os05g30454, LOC_Os03g54050, LOC_Os01g49110, LOC_Os08g25360, LOC_Os06g43430, LOC_Os05g08360, LOC_Os02g20970, LOC_Os12g38450, LOC_Os01g20800, LOC_Os07g27930, LOC_Os03g38210, LOC_Os01g01760, LOC_Os09g32095, LOC_Os08g05330, LOC_Os06g31230

Regulon: LOC_Os09g28440 targets
